Organism: Flavobacterium supellecticarium. Proteins placed by automatic annotation (unreviewed entries).

Sub-pathway: (R)-pantoate from 3-methyl-2-oxobutanoate
Step 1 of 2: 3-methyl-2-oxobutanoate hydroxymethyltransferase (EC 2.1.2.11). Genes: panB (E6C50_16140, A0A4S3ZR20)
  (6R)-5,10-methylene-5,6,7,8-tetrahydrofolate + 3-methyl-2-oxobutanoate + H2O = 2-dehydropantoate + (6S)-5,6,7,8-tetrahydrofolate [RHEA:11824]
Step 2 of 2: 2-dehydropantoate 2-reductase (EC 1.1.1.169). Genes: E6C50_03720 (A0A4S4A4D4)
  (R)-pantoate + NADP(+) = 2-dehydropantoate + NADPH + H(+) [RHEA:16233]

Sub-pathway: beta-alanine from L-aspartate
Step 1 of 1: aspartate 1-decarboxylase (EC 4.1.1.11). Genes: panD (E6C50_15390, A0A4S3ZRG9)
  L-aspartate + H(+) = beta-alanine + CO2 [RHEA:19497]

Sub-pathway: (R)-pantothenate from (R)-pantoate and beta-alanine
Step 1 of 1: pantoate--beta-alanine ligase (AMP-forming) (EC 6.3.2.1). Genes: panC (E6C50_15395, A0A4S3ZRQ1)
  (R)-pantoate + beta-alanine + ATP = (R)-pantothenate + AMP + diphosphate + H(+) [RHEA:10912]

Pathway: (R)-pantothenate biosynthesis (cofactor biosynthesis) in Flavobacterium supellecticarium.
